L-histidine degradation into L-glutamate in Oleiagrimonas citrea

Class: Amino-acid degradation. Proteins placed by automatic annotation (unreviewed entries).

Sub-pathway: N-formimidoyl-L-glutamate from L-histidine
Step 2 of 3: urocanate hydratase (EC 4.2.1.49). Genes: hutU (HF690_07845, A0A846ZN37)
  4-imidazolone-5-propanoate = trans-urocanate + H2O [RHEA:13101]
Step 3 of 3: imidazolonepropionase (EC 3.5.2.7). Genes: hutI (HF690_07770, A0A846ZLJ7)
  4-imidazolone-5-propanoate + H2O = N-formimidoyl-L-glutamate [RHEA:23660]
